# Photosynthesis > calvin cycle > ribulose-1,5-bisphosphat carboxylase/oxygenase (RuBisCo) activity > RuBisCo heterodimer > large subunit

Organism: Oryza sativa ssp. indica
Source: MapMan bin assignment (PLAZA 5.0)

Genes assigned to this bin (4):
- OsR498G0022194300.01
- OsR498G0022202500.01
- OsR498G0022240900.01
- OsR498G0611902300.01

Identifier: 1.2.1.1.1
Parent bin: Photosynthesis > calvin cycle > ribulose-1,5-bisphosphat carboxylase/oxygenase (RuBisCo) activity > RuBisCo heterodimer
